Organism: Vagococcus lutrae LBD1. Proteins placed by automatic annotation (unreviewed entries).

Sub-pathway: FMN from riboflavin (ATP route)
Step 1 of 1: riboflavin kinase (EC 2.7.1.26); FAD synthase (EC 2.7.7.2). Genes: T233_00836 (V6Q5K8)
  riboflavin + ATP = FMN + ADP + H(+) [RHEA:14357]
  FMN + ATP + H(+) = FAD + diphosphate [RHEA:17237]

Pathway: FMN biosynthesis (cofactor biosynthesis) in Vagococcus lutrae LBD1.
